AMP biosynthesis via salvage pathway in Dictyobacter aurantiacus

Class: Purine metabolism. Proteins placed by automatic annotation (unreviewed entries).

Sub-pathway: AMP from ADP
Step 1 of 1: adenylate kinase (EC 2.7.4.3). Genes: adk (KDAU_18730, A0A401ZCE0)
  AMP + ATP = 2 ADP [RHEA:12973]

Sub-pathway: AMP from adenine
Step 1 of 1: adenine phosphoribosyltransferase (EC 2.4.2.7). Genes: apt (KDAU_13400, A0A401ZAV0)
  AMP + diphosphate = 5-phospho-alpha-D-ribose 1-diphosphate + adenine [RHEA:16609]
